L-proline degradation into L-glutamate in Salinisphaera orenii subsp. orenii MK-B5

Class: Amino-acid degradation. Proteins placed by automatic annotation (unreviewed entries).

Sub-pathway: L-glutamate from L-proline
Step 2 of 2: L-glutamate gamma-semialdehyde dehydrogenase (EC 1.2.1.88); proline dehydrogenase (EC 1.5.5.2). Genes: SAOR_03915 (A0A423PUE5)
  L-glutamate 5-semialdehyde + NAD(+) + H2O = L-glutamate + NADH + 2 H(+) [RHEA:30235]
  L-proline + a quinone = (S)-1-pyrroline-5-carboxylate + a quinol + H(+) [RHEA:23784]
